# COL4A3
Organism: Canis lupus familiaris

Receptors in cell-cell communication lists:
ADGRG6: listed by ConnectomeDB2025; inferred from the human pair; PMID 25118328
CD47: listed by ConnectomeDB2025; inferred from the human pair; PMID 10493512
DDR1: listed by ConnectomeDB2025; inferred from the human pair; PMID 9659900
DDR2: listed by ConnectomeDB2025; inferred from the human pair; PMID 9659900
ITGA2: listed by ConnectomeDB2025; inferred from the human pair; PMID 10381815, 12123670
ITGA5: listed by ConnectomeDB2025; inferred from the human pair; PMID 12682293
ITGAV: listed by ConnectomeDB2025; inferred from the human pair; PMID 12842087, 14610079
ITGB1: listed by ConnectomeDB2025; inferred from the human pair; PMID 10381815, 12682293
ITGB3: listed by ConnectomeDB2025; inferred from the human pair; PMID 10493512, 14610079
ITGB5: listed by ConnectomeDB2025; inferred from the human pair; PMID 14610079